3-deoxy-D-manno-octulosonate biosynthesis in Mucilaginibacter achroorhodeus

Class: Carbohydrate biosynthesis. Proteins placed by automatic annotation (unreviewed entries).

Sub-pathway: 3-deoxy-D-manno-octulosonate from D-ribulose 5-phosphate
Step 2 of 3: 3-deoxy-8-phosphooctulonate synthase (EC 2.5.1.55). Genes: FPZ42_01890 (A0A563U9C7)
  D-arabinose 5-phosphate + phosphoenolpyruvate + H2O = 3-deoxy-alpha-D-manno-2-octulosonate-8-phosphate + phosphate [RHEA:14053]
